Organism: Pseudomonas syringae pv. syringae B728a. Proteins placed by automatic annotation (unreviewed entries).

Sub-pathway: iminoaspartate from L-aspartate (oxidase route)
Step 1 of 1: L-aspartate oxidase (EC 1.4.3.16). Genes: Psyr_3959 (Q4ZPD3)
  L-aspartate + O2 = iminosuccinate + H2O2 [RHEA:25876]

Not placed at a step:
Other members. Genes: Psyr_0815 (Q4ZY99)

Pathway: NAD(+) biosynthesis (cofactor biosynthesis) in Pseudomonas syringae pv. syringae B728a.
